D-ribose degradation in Propionispira arboris

Class: Carbohydrate metabolism. Proteins placed by automatic annotation (unreviewed entries).

Sub-pathway: D-ribose 5-phosphate from beta-D-ribopyranose
Step 1 of 2: D-ribose pyranase (EC 5.4.99.62). Genes: rbsD (SAMN05660742_12813, A0A1H7D0C9)
  beta-D-ribopyranose = beta-D-ribofuranose [RHEA:25432]

Not placed at a step:
Member: deoxyribokinase (EC 2.7.1.229). Genes: deoK (SAMN05660742_101346, A0A1H6UFL0), deoK (SAMN05660742_12811, A0A1H7D0N6)
  2-deoxy-D-ribose + ATP = 2-deoxy-D-ribose 5-phosphate + ADP + H(+) [RHEA:30871]
